Protein biosynthesis > ribosome biogenesis > large ribosomal subunit (LSU) > LSU proteome > component RPL23
Capsicum annuum, MapMan bin assignment (PLAZA 5.0)

Identifier: 17.1.2.1.23
Parent bin: Protein biosynthesis > ribosome biogenesis > large ribosomal subunit (LSU) > LSU proteome

Genes assigned to this bin (4):
- CAN.G2137.1
- CAN.G2216.1
- CAN.G771.37
- CAN.G941.27
